Path2Models BMID000000140710: Reactions with no subsystem (part 2 of 6)
Organism: Shigella boydii serotype 18 (strain CDC 3083-94 / BS512)
904 reactions and 797 genes.

156. MNXR57386_i, EC 2.1.1.171
   H(+) + N2-methylguanine966 in 16S rRNA + S-adenosyl-L-homocysteine ⇌ guanine966 in 16S rRNA + S-adenosyl-L-methionine  (intracellular)
   Genes: MetaCyc_GI0O_3857_MONOMER

157. MNXR24120_i, EC 2.4.99.17
   2 H(+) + an epoxyqueuosine34 in tRNA + adenine + L-methionine zwitterion ⇌ a 7-aminomethyl-7-deazaguanosine34 in tRNA + S-adenosyl-L-methionine  (intracellular)
   Genes: MetaCyc_GI0O_321_MONOMER

158. MNXR63854_i, EC 2.4.2.29
   7-ammoniomethyl-7-deazaguanine + a guanine34 in tRNA ⇌ a 7-aminomethyl-7-deazaguanosine34 in tRNA + guanine  (intracellular)
   Genes: MetaCyc_GI0O_322_MONOMER

159. MNXR62085_i, EC 2.4.2.29
   H(+) + queuine + a guanine34 in tRNA ⇌ guanine + queuosine at position 34 of a tRNA  (intracellular)
   Genes: MetaCyc_GI0O_322_MONOMER

160. MNXR49556_i
   an epoxyqueuosine34 in tRNA ⇌ queuosine at position 34 of a tRNA  (intracellular)
   Genes: MetaCyc_GI0O_4692_MONOMER

161. MNXR24172_i, EC 3.2.2.1
   H2O + guanosine ⇌ aldehydo-D-ribose + guanine  (intracellular)

162. MNXR24255_i
   beta-D-ribose ⇌ aldehydo-D-ribose  (intracellular)

163. MNXR6175_i, EC 3.2.2.3
   H2O + uridine ⇌ uracil + aldehydo-D-ribose  (intracellular)
   Genes: MetaCyc_GI0O_34_MONOMER

164. MNXR20082_i, EC 3.2.2.7
   H2O + adenosine ⇌ adenine + aldehydo-D-ribose  (intracellular)
   Genes: MetaCyc_GI0O_34_MONOMER

165. MNXR5507_i, EC 3.2.2.-
   H2O + cytidine ⇌ aldehydo-D-ribose + cytosine  (intracellular)

166. MNXR62118_i, EC 2.7.1.15
   H(+) + ADP + D-ribose 5-phosphate ⇌ aldehydo-D-ribose + ATP  (intracellular)
   Genes: MetaCyc_GI0O_4164_MONOMER

167. MNXR24376_i, EC 1.14.11.33
   H(+) + CO(2) + succinate(2-) + formaldehyde + cytosine ⇌ N3-methylcytosine + 2-oxoglutarate + dioxygen  (intracellular)
   Genes: MetaCyc_GI0O_725_MONOMER

168. MNXR24262_i, EC 1.1.3.-
   (R)-2-hydroxyglutarate + dioxygen ⇌ 2-oxoglutarate + hydrogen peroxide  (intracellular)
   Genes: MetaCyc_GI0O_3220_MONOMER

169. MNXR19607_i, EC 1.2.4.2
   2 H(+) + a [2-oxoglutarate dehydrogenase E2 protein] N6-lipoyl-L-lysine + 2-oxoglutarate ⇌ a [2-oxoglutarate dehydrogenase E2 protein] N6-S-succinyldihydrolipoyl-L-lysine + CO(2)  (intracellular)
   Genes: MetaCyc_GI0O_642_MONOMER

170. MNXR63852_i, EC 2.3.1.61
   H(+) + a [2-oxoglutarate dehydrogenase E2 protein] N6-dihydrolipoyl-L-lysine + succinyl-CoA ⇌ CoA + a [2-oxoglutarate dehydrogenase E2 protein] N6-S-succinyldihydrolipoyl-L-lysine  (intracellular)
   Genes: MetaCyc_GI0O_643_MONOMER

171. MNXR63796_i, EC 2.3.1.41
   H(+) + a dodecanoyl-[acp] + malonyl-CoA ⇌ CoA + CO(2) + a 3-oxo-myristoyl-[acp]  (intracellular)
   Genes: MetaCyc_GI0O_2231_MONOMER or MetaCyc_GI0O_2235_MONOMER or MetaCyc_GI0O_2699_MONOMER

172. MNXR23878_i, EC 1.1.1.100
   H(+) + NADPH + a 3-oxo-myristoyl-[acp] ⇌ NADP(+) + an (3R)-3-hydroxymyristoyl-[acp]  (intracellular)

173. MNXR23879_i, EC 4.2.1.59
   H2O + a trans tetradec-2-enoyl-[acp] ⇌ an (3R)-3-hydroxymyristoyl-[acp]  (intracellular)
   Genes: MetaCyc_GI0O_173_MONOMER

174. MNXR38093_i, EC 2.3.1.191
   H(+) + UDP-2,3-bis(3-hydroxytetradecanoyl)-D-glucosamine(2-) + holo-[acyl-carrier protein] ⇌ UDP-3-O-[(3R)-3-hydroxytetradecanoyl]-D-glucosamine(1-) + an (3R)-3-hydroxymyristoyl-[acp]  (intracellular)

175. MNXR38095_i, EC 2.3.1.129
   UDP-N-acetyl-alpha-D-glucosamine(2-) + an (3R)-3-hydroxymyristoyl-[acp] ⇌ UDP-3-O-[(3R)-3-hydroxytetradecanoyl]-N-acetyl-alpha-D-glucosamine + holo-[acyl-carrier protein]  (intracellular)
   Genes: MetaCyc_GI0O_174_MONOMER

176. MNXR64033_i, EC 2.3.1.41
   a cis-delta7-C26:1-[acp] + a malonyl-[acp] ⇌ a cis-delta9-3-oxo-C28:1-[acp] + CO(2) + holo-[acyl-carrier protein]  (intracellular)
   Genes: MetaCyc_GI0O_2231_MONOMER or MetaCyc_GI0O_2235_MONOMER or MetaCyc_GI0O_2699_MONOMER

177. MNXR64035_i, EC 1.1.1.100
   H(+) + a cis-delta9-3-oxo-C28:1-[acp] + NADPH ⇌ a cis-delta9-3-hydroxyC28:1-[acp] + NADP(+)  (intracellular)

178. NADPH:quinone oxidoreductase, EC 1.6.5.10, 1.6.5.2
   H(+) + a quinone + NADPH ⇌ a quinol + NADP(+)  (intracellular)
   Genes: MetaCyc_GI0O_3285_MONOMER

179. MNXR37177_i, EC 1.1.5.4
   a quinone + (S)-malate ⇌ a quinol + oxaloacetate  (intracellular)
   Genes: MetaCyc_GI0O_727_MONOMER

180. MNXR64180_i, EC 1.1.5.8
   a quinone + shikimate ⇌ a quinol + 3-Dehydroshikimate  (intracellular)
   Genes: MetaCyc_GI0O_1899_MONOMER

181. quinate:quinone 3-oxidoreductase, EC 1.1.5.8
   a quinone + (-)-quinate ⇌ a quinol + (-)-3-dehydroquinate  (intracellular)
   Genes: MetaCyc_GI0O_1899_MONOMER

182. citrate oxaloacetate-lyase (forming acetate from the pro-S carboxymethyl group of citrate), EC 4.1.3.6
   citrate ⇌ acetate + oxaloacetate  (intracellular)
   Genes: SbBS512_E0529 or SbBS512_E0530 or SbBS512_E0531 or SbBS512_E0638 or MetaCyc_GI0O_527_MONOMER or MetaCyc_GI0O_528_MONOMER

183. O3-acetyl-L-serine:thiosulfate 2-amino-2-carboxyethyltransferase (reducing, L-cysteine-forming), EC 2.5.1.47, 2.5.1.49, 4.2.99.8
   H(+) + thioredoxin + trioxidosulfanidosulfate(1-) + O-acetyl-L-serine zwitterion ⇌ thioredoxin disulfide + acetate + L-cysteine zwitterion + HSO(3)(-)  (intracellular)
   Genes: SbBS512_E2766 or SbBS512_E2793

184. MNXR20227_i, EC 3.1.2.16
   6 H2O + a [citrate-lyase] (acetyl form) ⇌ 6 acetate + a [citrate-lyase] (thiol form)  (intracellular)

185. MNXR19391_i, EC 2.3.1.49
   S-acetylphosphopantotheine(2-) + a [citrate-lyase] (thiol form) ⇌ D-pantetheine 4'-phosphate + a [citrate-lyase] (acetyl form)  (intracellular)

186. MNXR20224_i, EC 6.2.1.22
   acetate + ATP + a [citrate-lyase] (thiol form) ⇌ diphosphate(3-) + AMP + a [citrate-lyase] (acetyl form)  (intracellular)
   Genes: MetaCyc_GI0O_529_MONOMER

187. MNXR20228_i, EC 4.1.3.34
   oxaloacetate + a [citrate-lyase] (acetyl form) ⇌ a [citrate-lyase] (citryl form)  (intracellular)
   Genes: MetaCyc_GI0O_527_MONOMER or MetaCyc_GI0O_528_MONOMER

188. MNXR20229_i, EC 2.8.3.10
   citrate + a [citrate-lyase] (acetyl form) ⇌ a [citrate-lyase] (citryl form) + acetate  (intracellular)
   Genes: MetaCyc_GI0O_526_MONOMER or MetaCyc_GI0O_527_MONOMER or MetaCyc_GI0O_528_MONOMER

189. O3-Acetyl-L-serine acetate-lyase (adding hydrogen sulfide), EC 2.5.1.47
   2 H(+) + acetate + L-selenocysteine zwitterion ⇌ H(+) + O-acetyl-L-serine zwitterion + hydrogen selenide  (intracellular)
   Genes: MetaCyc_GI0O_2764_MONOMER or MetaCyc_GI0O_2790_MONOMER or MetaCyc_GI0O_2885_MONOMER

190. MNXR62703_i
   H(+) + NADPH + glutathioselenol(1-) ⇌ NADP(+) + glutathione + hydrogen selenide  (intracellular)

191. MNXR63158_i, EC 2.5.1.18
   glutathione + 4-hydroxynon-2-enal ⇌ 4-hydroxy-2-nonenal-glutathione conjugate  (intracellular)
   Genes: MetaCyc_GI0O_2508_MONOMER or MetaCyc_GI0O_1827_MONOMER or MetaCyc_GI0O_2677_MONOMER or MetaCyc_GI0O_3415_MONOMER or MetaCyc_GI0O_4008_MONOMER

192. MNXR20437_i, EC 2.5.1.18
   glutathione + RX ⇌ HX + a glutathione-toxin conjugate  (intracellular)
   Genes: MetaCyc_GI0O_2508_MONOMER or MetaCyc_GI0O_1827_MONOMER or MetaCyc_GI0O_2677_MONOMER or MetaCyc_GI0O_3415_MONOMER or MetaCyc_GI0O_4008_MONOMER

193. MNXR61974_i, EC 2.5.1.18
   H(+) + 2,4-dinitrophenyl-S-glutathione + Cl(-) ⇌ 1-chloro-2,4-dinitrobenzene + glutathione  (intracellular)
   Genes: MetaCyc_GI0O_2508_MONOMER or MetaCyc_GI0O_1827_MONOMER or MetaCyc_GI0O_2677_MONOMER or MetaCyc_GI0O_3415_MONOMER or MetaCyc_GI0O_4008_MONOMER

194. MNXR62701_i
   H(+) + NADPH + selenodiglutathione(2-) ⇌ H(+) + NADP(+) + glutathione + glutathioselenol(1-)  (intracellular)

195. MNXR62674_i, EC 1.8.4.9
   3 H(+) + selenous acid + AMP + glutathione disulfide(2-) ⇌ 2 H(+) + adenosine 5'-phosphoselenate + 2 glutathione  (intracellular)

196. MNXR20655_i, EC 1.8.4.-
   2 glutathione + an oxidized glutaredoxin ⇌ glutathione disulfide(2-) + a reduced glutaredoxin  (intracellular)

197. MNXR24028_i, EC 1.20.4.1
   H2O + arsenite(1-) + an oxidized glutaredoxin ⇌ a reduced glutaredoxin + arsenate(2-)  (intracellular)
   Genes: MetaCyc_GI0O_2865_MONOMER or MetaCyc_GI0O_3818_MONOMER

198. MNXR37677_i, EC 2.4.2.1
   purine ribonucleoside + arsenate(2-) ⇌ ribose-1-arsenate + purine nucleobase  (intracellular)
   Genes: MetaCyc_GI0O_4922_MONOMER

199. RXN-14029
   a purine 2'-deoxyribonucleoside: + phosphate ⇌ purine nucleobase + 2-deoxy-alpha-D-ribose 1-phosphate(2-)  (intracellular)
   Genes: MetaCyc_GI0O_4922_MONOMER

200. MNXR37237_i, EC 2.4.2.1
   purine ribonucleoside + phosphate ⇌ alpha-D-ribose 1-phosphate(2-) + purine nucleobase  (intracellular)
   Genes: MetaCyc_GI0O_4922_MONOMER

201. S-(2-Hydroxyacyl)glutathione hydrolase, EC 3.1.2.6
   H2O + S-(2-hydroxyacyl)glutathione ⇌ glutathione + 2-hydroxy carboxylate  (intracellular)
   Genes: MetaCyc_GI0O_206_MONOMER

202. protein-dithiol:NADP+ oxidoreductase, EC 1.8.1.8
   H(+) + [protein]-disulfide + NADPH ⇌ [protein]-dithiol + NADP(+)  (intracellular)
   Genes: MetaCyc_GI0O_4660_MONOMER

203. NADPH2:quinone oxidoreductase, EC 1.6.5.5
   a quinone + NADPH ⇌ NADP(+) + semiquinone  (intracellular)
   Genes: MetaCyc_GI0O_3285_MONOMER or MetaCyc_GI0O_4539_MONOMER

204. RXN-14050
   1-pyrroline-3-hydroxy-5-carboxylate + NADP(+) + 2 H2O ⇌ NADPH + H(+) + 4-hydroxy-L-glutamate: C5H8NO5  (intracellular)
   Genes: MetaCyc_GI0O_2306_MONOMER

205. 5,6,7,8-tetrahydropteridine:NADP+ oxidoreductase, EC 1.5.1.34
   H(+) + 6,7-dihydropteridine + NADPH ⇌ 5,6,7,8-tetrahydropteridine + NADP(+)  (intracellular)
   Genes: MetaCyc_GI0O_469_MONOMER

206. MNXR62989_i, EC 1.1.1.100
   H(+) + NADPH + 3-oxo-docosapentaenoyl-CoA ⇌ NADP(+) + 3-hydroxy-docosapentaenoyl-CoA  (intracellular)
   Genes: MetaCyc_GI0O_2233_MONOMER

207. MNXR23861_i, EC 1.1.1.100
   H(+) + NADPH + an acetoacetyl-[acp] ⇌ NADP(+) + a (R)-3-hydroxybutanoyl-[acp]  (intracellular)
   Genes: MetaCyc_GI0O_2233_MONOMER

208. MNXR20006_i, EC 4.2.1.59
   H2O + a crotonyl-[acp] ⇌ a (R)-3-hydroxybutanoyl-[acp]  (intracellular)

209. MNXR62733_i, EC 1.1.1.100
   H(+) + NADPH + 3-oxo-eicosatrienoyl-CoA ⇌ NADP(+) + 3-hydroxy-eicosatrienoyl-CoA  (intracellular)
   Genes: MetaCyc_GI0O_2233_MONOMER

210. MNXR64086_i, EC 1.1.1.100
   H(+) + a cis-delta17-3-oxo-C36:1-[acp] + NADPH ⇌ a cis-delta17-3-hydroxyC36:1-[acp] + NADP(+)  (intracellular)
   Genes: MetaCyc_GI0O_2233_MONOMER

211. 3-succinoylsemialdehyde-pyridine dehydrogenase, EC 1.2.1.83
   2 H(+) + NADPH + 4-oxo-4-(pyridin-3-yl)butanoate ⇌ 4-oxo-4-(pyridin-3-yl)butanal + H2O + NADP(+)  (intracellular)

212. pesudooxynicotine oxidase, EC 1.4.3.24
   H2O + dioxygen + pseudooxynicotine ⇌ 4-oxo-4-(pyridin-3-yl)butanal + hydrogen peroxide + methylammonium  (intracellular)

213. MNXR23864_i, EC 1.1.1.100
   H(+) + NADPH + a 3-oxo-hexanoyl-[acp] ⇌ an (R)-3-hydroxyhexanoyl-[acp] + NADP(+)  (intracellular)
   Genes: MetaCyc_GI0O_2233_MONOMER

214. MNXR23865_i, EC 4.2.1.59
   H2O + a trans hex-2-enoyl-[acp] ⇌ an (R)-3-hydroxyhexanoyl-[acp]  (intracellular)

215. MNXR20969_i, EC 1.1.1.100
   H(+) + a 3-oxo-cis-Δ9-hexadecenoyl-[acp] + NADPH ⇌ a 3R-hydroxy cis Δ9-hexadecenoyl-[acp] + NADP(+)  (intracellular)
   Genes: MetaCyc_GI0O_2233_MONOMER

216. MNXR20970_i, EC 4.2.1.59
   a 3R-hydroxy cis Δ9-hexadecenoyl-[acp] ⇌ a trans-Δ3-cis-Δ9-hexadecenoyl-[acp] + H2O  (intracellular)

217. MNXR62742_i, EC 1.1.1.100
   H(+) + NADPH + a 3-oxo-docosapentaenoyl [acp] ⇌ NADP(+) + 3R-hydroxy-docosapentaenoyl [acp]  (intracellular)
   Genes: MetaCyc_GI0O_2233_MONOMER

218. MNXR64056_i, EC 1.1.1.100
   H(+) + a cis,cis-delta7,25-3-oxo-C44:2-[acp] + NADPH ⇌ a cis,cis-delta7,25-3-hydroxyC44:2-[acp] + NADP(+)  (intracellular)
   Genes: MetaCyc_GI0O_2233_MONOMER

219. MNXR64080_i, EC 1.1.1.100
   H(+) + a cis-delta5-3-oxo-C24:1-[acp] + NADPH ⇌ a cis-delta5-3-hydroxyC24:1-[acp] + NADP(+)  (intracellular)
   Genes: MetaCyc_GI0O_2233_MONOMER

220. MNXR64017_i, EC 1.1.1.100
   H(+) + a cis,cis-delta15,33-3-oxo-C52:2-[acp] + NADPH ⇌ a cis,cis-delta15,33-3-hydroxy C52:2-[acp] + NADP(+)  (intracellular)
   Genes: MetaCyc_GI0O_2233_MONOMER

221. MNXR22990_i, EC 1.3.1.34
   H(+) + NADPH + a trans-2,trans-4-dienoyl-CoA ⇌ a trans-2-enoyl-CoA + NADP(+)  (intracellular)
   Genes: MetaCyc_GI0O_3517_MONOMER

222. MNXR20332_i, EC 5.3.3.8
   a cis-3-enoyl-CoA ⇌ a trans-2-enoyl-CoA  (intracellular)
   Genes: MetaCyc_GI0O_2719_MONOMER

223. MNXR61857_i, EC 1.3.8.-
   an oxidized electron-transfer flavoprotein + a 2,3,4-saturated fatty acyl CoA ⇌ a reduced electron-transfer flavoprotein + a trans-2-enoyl-CoA  (intracellular)
   Genes: MetaCyc_GI0O_215_MONOMER or MetaCyc_GI0O_1902_MONOMER

224. MNXR20180_i, EC 1.3.8.1
   crotonoyl-CoA(4-) + a reduced electron-transfer flavoprotein ⇌ an oxidized electron-transfer flavoprotein + butanoyl-CoA  (intracellular)

225. MNXR63112_i, EC 1.3.8.7
   an oxidized electron-transfer flavoprotein + decanoyl-CoA ⇌ a reduced electron-transfer flavoprotein + trans-dec-2-enoyl-CoA  (intracellular)
   Genes: MetaCyc_GI0O_215_MONOMER or MetaCyc_GI0O_1902_MONOMER

226. MNXR62459_i, EC 1.3.8.7
   an oxidized electron-transfer flavoprotein + a medium-chain 2,3,4-saturated fatty acyl CoA ⇌ a reduced electron-transfer flavoprotein + a medium-chain trans-2,3-dehydroacyl-CoA  (intracellular)
   Genes: MetaCyc_GI0O_215_MONOMER or MetaCyc_GI0O_1902_MONOMER

227. MNXR63858_i, EC 1.3.8.4
   an oxidized electron-transfer flavoprotein + isovaleryl-CoA ⇌ a reduced electron-transfer flavoprotein + 3-methylcrotonyl-CoA  (intracellular)
   Genes: MetaCyc_GI0O_4712_MONOMER

228. MNXR36760_i, EC 1.3.8.5
   an oxidized electron-transfer flavoprotein + 2-methylbutanoyl-CoA ⇌ a reduced electron-transfer flavoprotein + 2-methylbut-2-enoyl-CoA  (intracellular)

229. MNXR64201_i, EC 4.2.1.17
   H2O + 2-methylbut-2-enoyl-CoA ⇌ 2-methyl-3-hydroxybutyryl-CoA  (intracellular)
   Genes: MetaCyc_GI0O_4738_MONOMER

230. MNXR61443_i, EC 1.1.1.178
   H(+) + NADH(2-) + 2-methylacetoacetyl-CoA(4-) ⇌ 2-methyl-3-hydroxybutyryl-CoA + NAD(+)  (intracellular)

231. MNXR64148_i, EC 1.2.1.-
   H2O + fatty aldehyde + NAD(+) ⇌ 2 H(+) + NADH(2-) + a straight chain 2,3,4-saturated fatty acid  (intracellular)

232. MNXR64149_i, EC 6.2.1.-
   diphosphate(3-) + AMP + a straight chain 2,3,4-saturated fatty acyl CoA ⇌ CoA + ATP + a straight chain 2,3,4-saturated fatty acid  (intracellular)

233. MNXR20704_i, EC 1.2.1.3
   H2O + octanal + NAD(+) ⇌ 2 H(+) + NADH(2-) + octanoate  (intracellular)
   Genes: MetaCyc_GI0O_4004_MONOMER

234. MNXR23953_i, EC 1.3.1.9
   H(+) + NADH(2-) + a trans tetradec-2-enoyl-[acp] ⇌ a myristoyl-[acp] + NAD(+)  (intracellular)

235. MNXR63797_i, EC 2.3.1.41
   H(+) + a myristoyl-[acp] + malonyl-CoA ⇌ CoA + CO(2) + a 3-oxo-palmitoyl-[acp]  (intracellular)
   Genes: MetaCyc_GI0O_2231_MONOMER or MetaCyc_GI0O_2235_MONOMER or MetaCyc_GI0O_2699_MONOMER

236. MNXR37885_i, EC 2.3.1.41
   CO(2) + a 3-oxo-palmitoyl-[acp] + holo-[acyl-carrier protein] ⇌ a myristoyl-[acp] + a malonyl-[acp]  (intracellular)

237. MNXR37201_i, EC 2.3.1.-
   holo-[acyl-carrier protein] + Kdo2-lipid A(6-) ⇌ (KDO)2-(lauroyl)-lipid IVA + a myristoyl-[acp]  (intracellular)
   Genes: MetaCyc_GI0O_5201_MONOMER or MetaCyc_GI0O_947_MONOMER

238. MNXR37202_i, EC 2.3.1.-
   (KDO)2-(palmitoleoyl-myristoyl)-lipid A + holo-[acyl-carrier protein] ⇌ a myristoyl-[acp] + (KDO)2-(palmitoleoyl)-lipid IVA  (intracellular)
   Genes: MetaCyc_GI0O_5201_MONOMER or MetaCyc_GI0O_947_MONOMER

239. MNXR64084_i, EC 2.3.1.41
   a cis-delta15-C34:1-[acp] + a malonyl-[acp] ⇌ a cis-delta17-3-oxo-C36:1-[acp] + CO(2) + holo-[acyl-carrier protein]  (intracellular)
   Genes: MetaCyc_GI0O_2231_MONOMER or MetaCyc_GI0O_2235_MONOMER or MetaCyc_GI0O_2699_MONOMER

240. MNXR64009_i, EC 2.3.1.41
   a cis-delta17-C36:1-[acp] + a malonyl-[acp] ⇌ a cis-delta19-3-oxo-C38:1-[acp] + CO(2) + holo-[acyl-carrier protein]  (intracellular)
   Genes: MetaCyc_GI0O_2231_MONOMER or MetaCyc_GI0O_2235_MONOMER or MetaCyc_GI0O_2699_MONOMER

241. MNXR64012_i, EC 1.1.1.100
   H(+) + a cis-delta19-3-oxo-C38:1-[acp] + NADPH ⇌ a cis-delta19-3-hydroxyC38:1-[acp] + NADP(+)  (intracellular)

242. MNXR64024_i, EC 1.1.1.100
   H(+) + a cis,cis-delta5,23-3-oxo-C42:2-[acp] + NADPH ⇌ a cis,cis-delta5,23-3-hydroxyC42:2-[acp] + NADP(+)  (intracellular)
   Genes: MetaCyc_GI0O_2233_MONOMER

243. MNXR22202_i, EC 1.3.1.34
   NADPH + a trans-2,trans-4-dienoyl-CoA ⇌ NADP(+) + a trans-3-enoyl-CoA  (intracellular)
   Genes: MetaCyc_GI0O_3517_MONOMER

244. MNXR22954_i, EC 1.3.1.34
   H(+) + NADP(+) + a trans-3-enoyl-CoA ⇌ a 2-trans-4-cis-dienoyl-CoA + NADPH  (intracellular)
   Genes: MetaCyc_GI0O_3517_MONOMER

245. MNXR24442_i, EC 1.1.1.100
   NADPH + a 3-oxo-behenoyl-[acp] ⇌ NADP(+) + a (R)-3-hydroxybehenoyl-[acp]  (intracellular)
   Genes: MetaCyc_GI0O_2233_MONOMER

246. MNXR19616_i, EC 1.1.1.100
   H(+) + NADPH + a 3-oxoacyl-[acp] ⇌ NADP(+) + a (3R)-3-hydroxyacyl-[acyl-carrier protein]  (intracellular)
   Genes: MetaCyc_GI0O_2233_MONOMER

247. MNXR19611_i, EC 4.2.1.59
   H2O + a trans-2-enoyl-[acyl-carrier protein] ⇌ a (3R)-3-hydroxyacyl-[acyl-carrier protein]  (intracellular)

248. MNXR20300_i, EC 1.3.1.34
   H(+) + trans-Δ2, cis-Δ4-decadienoyl-CoA + NADPH ⇌ NADP(+) + trans-dec-2-enoyl-CoA  (intracellular)
   Genes: MetaCyc_GI0O_3517_MONOMER

249. MNXR21510_i, EC 1.1.1.100
   H(+) + a 3-oxo-pimelyl-[acp] methyl ester + NADPH ⇌ a 3R-hydroxypimelyl-[acp] methyl ester + NADP(+)  (intracellular)

250. MNXR21511_i, EC 4.2.1.59
   a 3R-hydroxypimelyl-[acp] methyl ester ⇌ an enoylpimelyl-[acp] methyl ester + H2O  (intracellular)

251. MNXR64040_i, EC 1.1.1.100
   H(+) + a cis,cis-delta7,19-3-oxo-C38:2-[acp] + NADPH ⇌ a cis,cis-delta7,19-3-hydroxyC38:2-[acp] + NADP(+)  (intracellular)
   Genes: MetaCyc_GI0O_2233_MONOMER

252. MNXR64074_i, EC 1.1.1.100
   H(+) + a cis,cis-delta21,39-3-oxo-C58:2-[acp] + NADPH ⇌ a cis,cis-delta21,39-3-hydroxyC58:2-[acp] + NADP(+)  (intracellular)
   Genes: MetaCyc_GI0O_2233_MONOMER

253. MNXR64085_i, EC 1.1.1.100
   H(+) + a cis,cis-delta11,29-3-oxo-C48:2-[acp] + NADPH ⇌ a cis,cis-delta11,29-3-hydroxy C48:2-[acp] + NADP(+)  (intracellular)
   Genes: MetaCyc_GI0O_2233_MONOMER

254. MNXR64091_i, EC 1.1.1.100
   H(+) + a cis,cis-delta19,31-3-oxo-C50:2-[acp] + NADPH ⇌ a cis,cis-delta19,31-3-hydroxyC50:2-[acp] + NADP(+)  (intracellular)
   Genes: MetaCyc_GI0O_2233_MONOMER

255. MNXR20965_i, EC 1.1.1.100
   H(+) + a 3-oxo-cis-Δ7-tetradecenoyl-[acp] + NADPH ⇌ a 3R-hydroxy cis Δ7-tetradecenoyl-[acp] + NADP(+)  (intracellular)
   Genes: MetaCyc_GI0O_2233_MONOMER

256. MNXR20966_i, EC 4.2.1.59
   a 3R-hydroxy cis Δ7-tetradecenoyl-[acp] ⇌ a trans-Δ3-cis-Δ7-tetradecenoyl-[acp] + H2O  (intracellular)

257. MNXR23892_i, EC 1.1.1.100
   H(+) + a 3-oxo-cis-vaccenoyl-[acp] + NADPH ⇌ a (R)-3-hydroxy-cis-vaccenoyl-[acp] + NADP(+)  (intracellular)

258. MNXR23893_i, EC 4.2.1.59
   a (R)-3-hydroxy-cis-vaccenoyl-[acp] ⇌ a cis-vaccen-2-enoyl-[acp] + H2O  (intracellular)

259. MNXR64031_i, EC 1.1.1.100
   H(+) + a cis,cis-delta13,25-3-oxo-C44:2-[acp] + NADPH ⇌ a cis,cis-delta13,25-3-hydroxyC44:2-[acp] + NADP(+)  (intracellular)
   Genes: MetaCyc_GI0O_2233_MONOMER

260. MNXR23882_i, EC 1.1.1.100
   H(+) + NADPH + a 3-oxo-palmitoyl-[acp] ⇌ an (R)-3-hydroxypalmitoyl-[acp] + NADP(+)  (intracellular)

261. MNXR20008_i, EC 4.2.1.59
   H2O + a trans hexadecenoyl-[acp] ⇌ an (R)-3-hydroxypalmitoyl-[acp]  (intracellular)

262. MNXR64021_i, EC 1.1.1.100
   H(+) + a cis-delta11-3-oxo-C30:1-[acp] + NADPH ⇌ a cis-delta11-3-hydroxyC30:1-[acp] + NADP(+)  (intracellular)

263. MNXR64079_i, EC 1.1.1.100
   H(+) + a cis,cis-delta17,29-3-oxo-C48:2-[acp] + NADPH ⇌ a cis,cis-delta17,29-3-hydroxyC48:2-[acp] + NADP(+)  (intracellular)
   Genes: MetaCyc_GI0O_2233_MONOMER

264. MNXR21506_i, EC 1.1.1.100
   H(+) + a 3-oxo-glutaryl-[acp] methyl ester + NADPH ⇌ a 3R-hydroxyglutaryl-[acp] methyl ester + NADP(+)  (intracellular)

265. MNXR21507_i, EC 4.2.1.59
   a 3R-hydroxyglutaryl-[acp] methyl ester ⇌ an enoylglutaryl-[acp] methyl ester + H2O  (intracellular)

266. MNXR23888_i, EC 1.1.1.100
   H(+) + a 3-oxo-petroslinoyl-[acp] + NADPH ⇌ a (R)-3-hydroxypetroselinoyl-[acp] + NADP(+)  (intracellular)

267. MNXR64039_i, EC 1.1.1.100
   H(+) + a cis-delta13-3-oxo-C32:1-[acp] + NADPH ⇌ a cis-delta13-3-hydroxyC32:1-[acp] + NADP(+)  (intracellular)

268. MNXR64051_i, EC 1.1.1.100
   H(+) + a cis-delta15-3-oxo-C34:1-[acp] + NADPH ⇌ a cis-delta15-3-hydroxyC34:1-[acp] + NADP(+)  (intracellular)

269. MNXR64059_i, EC 1.1.1.100
   H(+) + a cis,cis-delta19,37-3-oxo-C56:2-[acp] + NADPH ⇌ a cis,cis-delta19,37-3-hydroxy-C56:2-[acp] + NADP(+)  (intracellular)
   Genes: MetaCyc_GI0O_2233_MONOMER

270. MNXR64065_i, EC 1.1.1.100
   H(+) + a cis,cis-delta15,27-3-oxo-C46:2-[acp] + NADPH ⇌ a cis,cis-delta15,27-3-hydroxyC46:2-[acp] + NADP(+)  (intracellular)
   Genes: MetaCyc_GI0O_2233_MONOMER

271. MNXR64073_i, EC 1.1.1.100
   H(+) + a cis,cis-delta9,27-3-oxo-C46:2-[acp] + NADPH ⇌ a cis,cis-delta9,27-3-hydroxyC46:2-[acp] + NADP(+)  (intracellular)
   Genes: MetaCyc_GI0O_2233_MONOMER

272. 2-dehydro-D-gluconate:NADP+ 2-oxidoreductase, EC 1.1.1.274
   H(+) + NADPH + 2,5-didehydro-D-gluconate ⇌ NADP(+) + 2-dehydro-D-gluconate  (intracellular)
   Genes: MetaCyc_GI0O_201_MONOMER or MetaCyc_GI0O_3439_MONOMER

273. MNXR64052_i, EC 1.1.1.100
   H(+) + a cis-delta7-3-oxo-C26:1-[acp] + NADPH ⇌ a cis-delta7-3-hydroxyC26:1-[acp] + NADP(+)  (intracellular)

274. MNXR64011_i, EC 1.1.1.100
   H(+) + a cis,cis-delta13,31-3-oxo-C50:2-[acp] + NADPH ⇌ a cis,cis-delta13,31-3-hydroxy C50:2-[acp] + NADP(+)  (intracellular)
   Genes: MetaCyc_GI0O_2233_MONOMER

275. MNXR23868_i, EC 1.1.1.100
   H(+) + NADPH + a 3-oxo-octanoyl-[acp] ⇌ a (R)-3-hydroxyoctanoyl-[acp] + NADP(+)  (intracellular)

276. MNXR20007_i, EC 4.2.1.59
   H2O + a trans oct-2-enoyl-[acp] ⇌ a (R)-3-hydroxyoctanoyl-[acp]  (intracellular)

277. MNXR64037_i, EC 1.1.1.100
   H(+) + a cis,cis-delta9,21-3-oxo-C40:2-[acp] + NADPH ⇌ a cis,cis-delta9,21-3-hydroxyC40:2-[acp] + NADP(+)  (intracellular)
   Genes: MetaCyc_GI0O_2233_MONOMER

278. MNXR64025_i, EC 1.1.1.100
   H(+) + a cis,cis-delta17,35-3-oxo-C54:2-[acp] + NADPH ⇌ a cis,cis-delta17,35-3-hydroxyC54:2-[acp] + NADP(+)  (intracellular)
   Genes: MetaCyc_GI0O_2233_MONOMER

279. MNXR64058_i, EC 1.1.1.100
   H(+) + a cis,cis-delta5,17-3-oxo-C36:2-[acp] + NADPH ⇌ a cis,cis-delta5,17-3-hydroxyC36:2[acp] + NADP(+)  (intracellular)
   Genes: MetaCyc_GI0O_2233_MONOMER

280. MNXR64075_i, EC 1.1.1.100
   H(+) + a cis,cis-delta11,23-3-oxo-C42:2-[acp] + NADPH ⇌ a cis,cis-delta11,23-3-hydroxyC42:2-[acp] + NADP(+)  (intracellular)
   Genes: MetaCyc_GI0O_2233_MONOMER

281. MNXR24381_i, EC 1.3.1.-
   a (1'-hydroxy-3',5'-dioxo-2'-(3''-oxobutanoyl)cyclohexyl)-3,5-dioxohexanethioate-[PKS-acp] + NADPH ⇌ a (1',5'-dihydroxy-3'-oxo-2'-(3''-oxobutanoyl)cyclohexyl)-3,5-dioxohexanethioate-[PKS-acp] + NADP(+)  (intracellular)
   Genes: MetaCyc_GI0O_263_MONOMER or MetaCyc_GI0O_337_MONOMER or MetaCyc_GI0O_2033_MONOMER

282. MNXR9994_i, EC 1.1.1.201
   H(+) + 3alpha,12alpha-dihydroxy-7-oxo-5beta-cholanate + NADPH ⇌ 7-epicholate + NADP(+)  (intracellular)

283. 12beta-hydroxysteroid:NADP+ 12-oxidoreductase, EC 1.1.1.238
   H(+) + 3alpha,7alpha-dihydroxy-12-oxo-5beta-cholanate + NADPH ⇌ 3alpha,7alpha,12beta-trihydroxy-5beta-cholanate + NADP(+)  (intracellular)

284. 3alpha,7alpha,12alpha-trihydroxy-5beta-cholanate:NADP+ 12-oxidoreductase, EC 1.1.1.176
   H(+) + 3alpha,7alpha-dihydroxy-12-oxo-5beta-cholanate + NADPH ⇌ cholate + NADP(+)  (intracellular)

285. MNXR21502_i, EC 1.1.1.-
   H(+) + NADH(2-) + 3-dehydrocholate ⇌ cholate + NAD(+)  (intracellular)

286. 3alpha,7alpha,12alpha-Trihydroxy-5beta-cholanate:NAD+ 7-oxidoreductase, EC 1.1.1.159
   H(+) + NADH(2-) + 3alpha,12alpha-dihydroxy-7-oxo-5beta-cholanate ⇌ cholate + NAD(+)  (intracellular)
   Genes: MetaCyc_GI0O_1808_MONOMER

287. MNXR23934_i, EC 1.3.1.9
   H(+) + NADH(2-) + a trans-octadec-2-enoyl-[acp] ⇌ a stearoyl-[acp] + NAD(+)  (intracellular)

288. MNXR23949_i, EC 1.3.1.9
   H(+) + NADH(2-) + a trans hex-2-enoyl-[acp] ⇌ a hexanoyl-[acp] + NAD(+)  (intracellular)

289. MNXR63793_i, EC 2.3.1.41
   H(+) + a hexanoyl-[acp] + malonyl-CoA ⇌ CoA + CO(2) + a 3-oxo-octanoyl-[acp]  (intracellular)
   Genes: MetaCyc_GI0O_2231_MONOMER or MetaCyc_GI0O_2235_MONOMER or MetaCyc_GI0O_2699_MONOMER

290. MNXR64020_i, EC 2.3.1.41
   a cis-delta11-3-oxo-C30:1-[acp] + CO(2) + holo-[acyl-carrier protein] ⇌ a cis-delta9-C28:1-[acp] + a malonyl-[acp]  (intracellular)
   Genes: MetaCyc_GI0O_2231_MONOMER or MetaCyc_GI0O_2235_MONOMER or MetaCyc_GI0O_2699_MONOMER

291. MNXR64045_i, EC 2.3.1.41
   a cis-delta5-C24:1-[acp] + a malonyl-[acp] ⇌ a cis-delta7-3-oxo-C26:1-[acp] + CO(2) + holo-[acyl-carrier protein]  (intracellular)
   Genes: MetaCyc_GI0O_2231_MONOMER or MetaCyc_GI0O_2235_MONOMER or MetaCyc_GI0O_2699_MONOMER

292. MNXR64034_i, EC 2.3.1.41
   a cis-delta11-C30:1-[acp] + a malonyl-[acp] ⇌ a cis-delta13-3-oxo-C32:1-[acp] + CO(2) + holo-[acyl-carrier protein]  (intracellular)
   Genes: MetaCyc_GI0O_2231_MONOMER or MetaCyc_GI0O_2235_MONOMER or MetaCyc_GI0O_2699_MONOMER

293. MNXR64047_i, EC 2.3.1.41
   a cis-delta13-C32:1-[acp] + a malonyl-[acp] ⇌ a cis-delta15-3-oxo-C34:1-[acp] + CO(2) + holo-[acyl-carrier protein]  (intracellular)
   Genes: MetaCyc_GI0O_2231_MONOMER or MetaCyc_GI0O_2235_MONOMER or MetaCyc_GI0O_2699_MONOMER

294. MNXR64038_i, EC 2.3.1.41
   a cis-docos-3-enoyl-[acp] + a malonyl-[acp] ⇌ a cis-delta5-3-oxo-C24:1-[acp] + CO(2) + holo-[acyl-carrier protein]  (intracellular)
   Genes: MetaCyc_GI0O_2231_MONOMER or MetaCyc_GI0O_2235_MONOMER or MetaCyc_GI0O_2699_MONOMER

295. MNXR61508_i, EC 2.3.1.41
   CO(2) + a 3-oxoacyl-[acp] + holo-[acyl-carrier protein] ⇌ a malonyl-[acp] + acyl-[acyl-carrier protein]  (intracellular)
   Genes: MetaCyc_GI0O_2231_MONOMER or MetaCyc_GI0O_2235_MONOMER or MetaCyc_GI0O_2699_MONOMER

296. MNXR47463_i, EC 2.3.1.41
   CO(2) + an acetoacetyl-[acp] + holo-[acyl-carrier protein] ⇌ acetyl-[acyl-carrier protein] + a malonyl-[acp]  (intracellular)

297. MNXR62017_i, EC 2.3.1.39
   H(+) + holo-[acyl-carrier protein] + malonyl-CoA ⇌ CoA + a malonyl-[acp]  (intracellular)
   Genes: MetaCyc_GI0O_2234_MONOMER

298. RXN-13834
   acyl-[acyl-carrier protein] + 2 a reduced flavodoxin + 3 dioxygen ⇌ a pimelyl-[acp] + an n-alkanal + 2 an oxidized flavodoxin + 3 H2O + H(+)  (intracellular)

299. RXN-13991
   a 7,8-dihydroxy-long-chain acyl-[acp]: + dioxygen + a reduced flavodoxin ⇌ 7-oxoheptanoyl-[acyl-carrier-protein]: + an n-alkanal + 2 H2O + an oxidized flavodoxin  (intracellular)

300. RXN-13836
   a 7-hydroxy-long-chain acyl-[acp]: + a reduced flavodoxin + dioxygen ⇌ a 7,8-dihydroxy-long-chain acyl-[acp]: + an oxidized flavodoxin + H2O  (intracellular)

301. MNXR24366_i
   H2O + dGTP(3-) + an oxidized flavodoxin ⇌ a reduced flavodoxin + GTP  (intracellular)

302. MNXR49917_i, EC 1.97.1.4
   S-adenosyl-L-methionine + a reduced flavodoxin + a [formate C acetyltransferase]-glycine ⇌ a [formate C acetyltransferase]-glycin -2-yl radical + a flavodoxin semiquinone + 5'-deoxyadenosine + L-methionine zwitterion  (intracellular)
   Genes: MetaCyc_GI0O_2427_MONOMER or MetaCyc_GI0O_4839_MONOMER

303. MNXR57578_i, EC 4.1.99.19
   2 H(+) + 2-iminoacetate + 5'-deoxyadenosine + L-methionine zwitterion + 4-methylphenol + an oxidized electron acceptor ⇌ S-adenosyl-L-methionine + AH2 + L-tyrosine zwitterion  (intracellular)
   Genes: MetaCyc_GI0O_4477_MONOMER

304. MNXR62000_i
   pyruvate + AH2 ⇌ (S)-lactate + an oxidized electron acceptor  (intracellular)
   Genes: MetaCyc_GI0O_4031_MONOMER

305. NADH:acceptor oxidoreductase, EC 1.6.99.3, 1.6.99.5
   H(+) + NADH(2-) + an oxidized electron acceptor ⇌ AH2 + NAD(+)  (intracellular)
   Genes: MetaCyc_GI0O_2651_MONOMER or MetaCyc_GI0O_2652_MONOMER or MetaCyc_GI0O_2653_MONOMER or MetaCyc_GI0O_2654_MONOMER or MetaCyc_GI0O_2655_MONOMER or MetaCyc_GI0O_2656_MONOMER or MetaCyc_GI0O_2657_MONOMER or MetaCyc_GI0O_2658_MONOMER or MetaCyc_GI0O_2659_MONOMER or MetaCyc_GI0O_2660_MONOMER or MetaCyc_GI0O_2661_MONOMER or MetaCyc_GI0O_2662_MONOMER or MetaCyc_GI0O_2663_MONOMER or MetaCyc_GI0O_2216_MONOMER

306. MNXR62777_i, EC 1.3.99.-
   H(+) + AH2 + N-methylmyosmine ⇌ (S)-nicotine + an oxidized electron acceptor  (intracellular)

307. MNXR62780_i
   H2O + an oxidized electron acceptor + 4-oxo-4-(pyridin-3-yl)butanoate ⇌ AH2 + 4-(6-hydroxypyridin-3-yl)-4-oxobutanoate  (intracellular)

308. ammonia:acceptor oxidoreductase, EC 1.7.99.1
   AH2 + hydroxylamine ⇌ NH4(+) + H2O + an oxidized electron acceptor  (intracellular)
   Genes: MetaCyc_GI0O_2459_MONOMER

309. MNXR63289_i
   H(+) + 2-acetyllactate + an oxidized electron acceptor ⇌ CO(2) + butane-2,3-dione + AH2  (intracellular)

310. hydrogen:(acceptor) oxidoreductase, EC 1.12.1.2, 1.12.2.1, 1.12.99.6
   AH2 ⇌ an oxidized electron acceptor + H2  (intracellular)
   Genes: MetaCyc_GI0O_1872_MONOMER or MetaCyc_GI0O_2273_MONOMER or MetaCyc_GI0O_2343_MONOMER or MetaCyc_GI0O_2344_MONOMER or MetaCyc_GI0O_2853_MONOMER or MetaCyc_GI0O_3421_MONOMER or MetaCyc_GI0O_3422_MONOMER or MetaCyc_GI0O_2345_MONOMER or MetaCyc_GI0O_3420_MONOMER or MetaCyc_GI0O_3423_MONOMER

311. Hydrogen:NAD+ oxidoreductase, EC 1.12.1.2, 1.8.1.15
   H(+) + NADH(2-) ⇌ NAD(+) + H2  (intracellular)
   Genes: MetaCyc_GI0O_2343_MONOMER or MetaCyc_GI0O_2344_MONOMER or MetaCyc_GI0O_2853_MONOMER or MetaCyc_GI0O_3421_MONOMER or MetaCyc_GI0O_3422_MONOMER

312. MNXR62576_i
   2 H(+) + a reduced hydrogenase 3 ⇌ an oxidized hydrogenase 3 + H2  (intracellular)
   Genes: MetaCyc_GI0O_2343_MONOMER or MetaCyc_GI0O_2344_MONOMER or MetaCyc_GI0O_2853_MONOMER or MetaCyc_GI0O_3421_MONOMER or MetaCyc_GI0O_3422_MONOMER

313. MNXR22038_i
   H(+) + a reduced hydrogenase 3 + CO(2) ⇌ an oxidized hydrogenase 3 + formate  (intracellular)

314. GTP 7,8-8,9-dihydrolase, EC 3.5.4.16
   H2O + GTP ⇌ H(+) + formate + 7,8-dihydroneopterin 3'-triphosphate(4-)  (intracellular)
   Genes: MetaCyc_GI0O_810_MONOMER

315. Formyl-L-methionyl peptide amidohydrolase, EC 3.5.1.88
   H2O + formyl-L-methionyl peptide ⇌ H(+) + formate + methionyl peptide  (intracellular)
   Genes: MetaCyc_GI0O_3671_MONOMER